FAD biosynthesis in Massilia psychrophila

Class: Cofactor biosynthesis. Proteins placed by automatic annotation (unreviewed entries).

Sub-pathway: FAD from FMN
Step 1 of 1: FAD synthase (EC 2.7.7.2); riboflavin kinase (EC 2.7.1.26). Genes: CR103_09695 (A0A2G8T1S4)
  FMN + ATP + H(+) = FAD + diphosphate [RHEA:17237]
  riboflavin + ATP = FMN + ADP + H(+) [RHEA:14357]
